Organism: Pan paniscus
Source: Rat Genome Database Pathway Ontology annotations
Evidence codes: ISO sequence orthology

Genes annotated directly (2):
- GSK3B (glycogen synthase kinase 3 beta): ISO PMID:17329210
- GRIN2A (glutamate ionotropic receptor NMDA type subunit 2A): ISO PMID:16904707

Pathway: long term depression
Long term depression is a weakening of a synapse that lasts hours to days. It results from either strong synaptic stimulation (as in the cerebellum) or to weak synaptic stimulation (as in the hippocampus), and engages several cascades.
Identifier: PW:0000061
Parent terms: part of excitatory synaptic transmission pathway
